Organism: Mycetocola tolaasinivorans. Proteins placed by automatic annotation (unreviewed entries).

Sub-pathway: 1,4-dihydroxy-2-naphthoate from chorismate
Step 2 of 7: 2-succinyl-5-enolpyruvyl-6-hydroxy-3-cyclohexene-1-carboxylic-acid synthase (EC 2.2.1.9). Genes: menD (D9V32_09460, A0A3L7A6I2)
  isochorismate + 2-oxoglutarate + H(+) = 5-enolpyruvoyl-6-hydroxy-2-succinyl-cyclohex-3-ene-1-carboxylate + CO2 [RHEA:25593]
Step 4 of 7: o-succinylbenzoate synthase (EC 4.2.1.113). Genes: menC (D9V32_09395, A0A3L7A6B9)
  (1R,6R)-6-hydroxy-2-succinyl-cyclohexa-2,4-diene-1-carboxylate = 2-succinylbenzoate + H2O [RHEA:10196]
Step 6 of 7: 1,4-dihydroxy-2-naphthoyl-CoA synthase (EC 4.1.3.36). Genes: menB (D9V32_09435, A0A3L7A8I5)
  2-succinylbenzoyl-CoA + H(+) = 1,4-dihydroxy-2-naphthoyl-CoA + H2O [RHEA:26562]

Pathway: 1,4-dihydroxy-2-naphthoate biosynthesis (quinol/quinone metabolism) in Mycetocola tolaasinivorans.
